Organism: Acetobacter lovaniensis. Proteins placed by automatic annotation (unreviewed entries).

Sub-pathway: thiamine diphosphate from thiamine phosphate
Step 1 of 1: thiamine-phosphate kinase (EC 2.7.4.16). Genes: thiL (HNR55_002909, A0A841QJY1)
  thiamine phosphate + ATP = thiamine diphosphate + ADP [RHEA:15913]

Not placed at a step:
Member: D-amino-acid oxidase (EC 1.4.3.3). Genes: HNR55_000194 (A0A841QBH9)
  a D-alpha-amino acid + O2 + H2O = a 2-oxocarboxylate + H2O2 + NH4(+) [RHEA:21816]
Member: phosphomethylpyrimidine synthase (EC 4.1.99.17). Genes: thiC (HNR55_001630, A0A841QG58)
  5-amino-1-(5-phospho-beta-D-ribosyl)imidazole + S-adenosyl-L-methionine = 4-amino-2-methyl-5-(phosphooxymethyl)pyrimidine + CO + 5'-deoxyadenosine + formate + L-methionine + 3 H(+) [RHEA:24840]
Member: thiazole synthase (EC 2.8.1.10). Genes: thiG (HNR55_000192, A0A841QAT6)
  [ThiS sulfur-carrier protein]-C-terminal-Gly-aminoethanethioate + 2-iminoacetate + 1-deoxy-D-xylulose 5-phosphate = [ThiS sulfur-carrier protein]-C-terminal Gly-Gly + 2-[(2R,5Z)-2-carboxy-4-methylthiazol-5(2H)-ylidene]ethyl phosphate + 2 H2O + H(+) [RHEA:26297]
Other members. Genes: HNR55_002409 (A0A841QII2)

Pathway: thiamine diphosphate biosynthesis (cofactor biosynthesis) in Acetobacter lovaniensis.
